EMBL GEMs Pluralibacter gergoviae FB2: Sulfur metabolism
Organism: Pluralibacter gergoviae FB2
3 reactions and 5 genes.
The model file names no subsystems; reactions are grouped by the subsystem or pathway that their identifiers have in BiGG, VMH, KEGG or MetaCyc, so a group may be only a fragment of its pathway.

1. FMNH2 dependent monooxygenase (FDMOtau)
   Reduced FMN + O2 + Taurine → Aminoacetaldehyde + FMN + H+ + H2O + Sulfite  (cytosol)
   Genes: WP_043082220.1

2. Aminoacetaldehyde oxidation (ALDD31)
   Aminoacetaldehyde + H2O + Nicotinamide adenine dinucleotide → Glycine + 2 H+ + Nicotinamide adenine dinucleotide - reduced  (cytosol)
   Genes: WP_043081061.1 or WP_043082479.1

3. Sulfite reductase (NADPH2) (SULRi), EC 1.8.1.2
   5 H+ + 3 Nicotinamide adenine dinucleotide phosphate - reduced + Sulfite → 3 H2O + Hydrogen sulfide + 3 Nicotinamide adenine dinucleotide phosphate  (cytosol)
   Genes: cysJ and WP_043082249.1

Genes: WP_043081061.1, WP_043082479.1, WP_043082220.1, cysJ, WP_043082249.1